Gluconeogenesis in Mycoplasmopsis anatis 1340

Class: Carbohydrate biosynthesis. Proteins placed by automatic annotation (unreviewed entries).

Member: glucose-6-phosphate isomerase (EC 5.3.1.9). Genes: pgi (GIG_03949, F9QEH0)
  alpha-D-glucose 6-phosphate = beta-D-fructose 6-phosphate [RHEA:11816]
Member: triose-phosphate isomerase (EC 5.3.1.1). Genes: tpiA (GIG_01578, F9QD10)
  D-glyceraldehyde 3-phosphate = dihydroxyacetone phosphate [RHEA:18585]
